Gluconeogenesis in Pelobacter propionicus DSM 2379

Genome GCF_000015045.1 (Thermodesulfobacteriota); 4 of 6 orthologous groups present.

- PpsA, Phosphoenolpyruvate synthase/pyruvate phosphate dikinase (COG0574; EC 2.7.9.1;EC 2.7.9.2): PPRO_RS00645 (WP_011734083.1, 76 aa), PPRO_RS01550 (WP_011734269.1, 892 aa), PPRO_RS03130 (WP_011734586.1, 912 aa), PPRO_RS14100 (WP_011736685.1, 805 aa), PPRO_RS17470 (WP_011737318.1, 885 aa)
  pyruvate + phosphate + ATP = phosphoenolpyruvate + AMP + diphosphate + H(+); pyruvate + ATP + H2O = phosphoenolpyruvate + AMP + phosphate + 2 H(+)
- PckA, Phosphoenolpyruvate carboxykinase, ATP-dependent (COG1866; EC 4.1.1.49): PPRO_RS17920 (WP_011737407.1, 530 aa)
  oxaloacetate + ATP = phosphoenolpyruvate + ADP + CO2
- Fbp, Fructose-1,6-bisphosphatase (COG0158; EC 3.1.3.11): PPRO_RS08845 (WP_011735665.1, 323 aa)
  beta-D-fructose 1,6-bisphosphate + H2O = beta-D-fructose 6-phosphate + phosphate
- SuhB, Archaeal fructose-1,6-bisphosphatase (COG0483; EC 3.1.3.11): PPRO_RS00085 (WP_011733974.1, 266 aa)
  beta-D-fructose 1,6-bisphosphate + H2O = beta-D-fructose 6-phosphate + phosphate
Not found in this genome: PckG (COG1274), FbpC (COG3855)
